Riboflavin metabolism - Yimella sp. cx-51
KEGG pathway yim00740
Organism: Yimella sp. cx-51 (Prokaryotes > Bacteria > Actinomycetota > Yimella)
Derived from the reference map by orthology, which does not show that the pathway is active here.
Class: Metabolism > Metabolism of cofactors and vitamins

[Reactions]
Riboflavin => FMN. ATP + Riboflavin <=> ADP + FMN (R00549, EC 2.7.1.26). Catalysed by riboflavin kinase / FMN adenylyltransferase: J5M86_05490.
FMN => FAD. ATP + FMN <=> Diphosphate + FAD (R00161, EC 2.7.7.2). Catalysed by riboflavin kinase / FMN adenylyltransferase: J5M86_05490.
FMN => Reduced FMN. Reduced FMN + NADP+ <=> FMN + NADPH + H+ (R05706, EC 1.5.1.38). Catalysed by FMN reductase: J5M86_00735.
Dimethylallyl diphosphate => Dimethylallyl phosphate. Dimethylallyl diphosphate + H2O <=> Dimethylallyl phosphate + Orthophosphate (R12896, EC 3.6.1.-). Catalysed by ADP-ribose diphosphatase: J5M86_14180.
Prenol => Dimethylallyl phosphate. Prenol + ATP <=> Dimethylallyl phosphate + ADP (R12897, EC 2.7.1.-). Catalysed by hydroxyethylthiazole kinase: thiM (J5M86_05215).
